A KEGG organism pathway
Organism: Drosophila grimshawi (Eukaryotes > Animals > Insects > Diptera)
The steps and any description are KEGG's general ones. This genome's genes are matched to them by orthology.

Interactions and regulation (reference wiring, genes placed by orthology)
The complex of Abi + HSPC300 + Hem + Sra-1 activates Arpc5 group (Arpc5, Arpc4, Arpc3A, Arpc3B, Arpc1, Arp3, Arp2, Arpc2).
Arpc5 group activates 6557270 [ACTB_G1] group (6557270 [ACTB_G1], 6560454 [ACTB_G1], 6560673 [ACTB_G1], 6563632 [ACTB_G1], 6564311 [ACTB_G1], 6566198 [ACTB_G1]).
wg group (wg, Wnt6, wntD, Wnt10) activates the complex of arr + fz2/fz/fz4.
The complex of arr + fz2/fz/fz4 activates dsh.
dsh inhibits the complex of 6568581 [GSK3B] + Axn + 6567368 [APC].
p120ctn activates Vav.
p120ctn inhibits Rho1/116805005 [RHOA]/6560052 [RHOA].
Vav activates Cdc42 and Rac1 group (Rac1, Rac2, RhoL, Mtl).
Rho1/116805005 [RHOA]/6560052 [RHOA] activates 6565215 [ROCK1].
6565215 [ROCK1] indirectly activates IKKbeta.
IKKbeta activates cact by phosphorylation.
cact dissociates from Rel.
arm indirectly activates arm.
arm dissociates from alpha-Cat.
arm activates the complex of pan + nej.
alpha-Cat inhibits IKKbeta.
6568581 [GSK3B] inhibits arm by phosphorylation.
Axn activates the complex of 6568581 [GSK3B] + 6567368 [APC] + 6562824 [CSNK1A] group (6562824 [CSNK1A], 6564282 [CSNK1A], 6565079 [CSNK1A], 6565408 [CSNK1A], 6567623 [CSNK1A], 6569386 [CSNK1A]).
p120ctn activates RhoGAPp190.
RhoGAPp190 inhibits Rho1/116805005 [RHOA]/6560052 [RHOA].
arm binds alpha-Cat.
alpha-Cat binds jub, 6557270 [ACTB_G1] group and cno group (cno, pyd, Vinc, Actn).
alpha-Cat activates the complex of kibra + Mer.
jub indirectly activates the complex of scalloped + yki.
jub inhibits the complex of wts + mats.
The complex of wts + mats inhibits the complex of scalloped + yki by phosphorylation.
cno group binds 6557270 [ACTB_G1] group.
kibra activates the complex of wts + mats.
Mer activates the complex of sav + hpo.
The complex of sav + hpo activates wts by phosphorylation.
Tao activates 6566302 [MAP2K3] by phosphorylation.
6566302 [MAP2K3] activates p38b/p38a by phosphorylation.
p38b/p38a activates Tao.
Egfr indirectly activates Ras64B/Ras85D.
Dsor1 activates rl by phosphorylation.
The complex of Abi + HSPC300 + Hem + Sra-1 activates Arpc5 group.
6557270 [ACTB_G1] group indirectly activates Rdl group (Rdl, Lcch3, 6559018 [GABRA], 6564735 [GABRA]).
Sur-8 activates Ras64B/Ras85D.
Cad99C binds the complex of Tmhs/6560030 [LHFPL] + 6562555 [TMIE] + 6557567 [TMC] + Cib2.
Sans/6566043 [USH1C] binds Myo61F group (Myo61F, Myo31DF, Myo95E, ck, 6562831 [MYO7A]).
wg group activates the complex of arr + fz2/fz/fz4.
The complex of arr + fz2/fz/fz4 indirectly activates arm.
arm activates the complex of pan + nej.
ds binds ft.
ft binds sdt and Gug.
stan binds the complex of stan + Vang.
Vang activates pk/esn.
The complex of stan + fz2/fz/fz4 activates the complex of dsh + dgo.
The complex of dsh + dgo activates DAAM.
The complex of dsh + dgo indirectly activates Rac1 group.
DAAM dissociates from Rho1/116805005 [RHOA]/6560052 [RHOA].
Rho1/116805005 [RHOA]/6560052 [RHOA] indirectly activates bsk.
Rac1 group indirectly activates bsk.

Genes
p120ctn (6560877): catenin delta-2 [K23491]
Vav (6569529): protein vav isoform X2 [K05730]
Cdc42 (6564863): cdc42 homolog [K04393]
Rac1 (6556711): ras-related protein Rac1 [K04392]
Rac2 (6557280): ras-related protein Rac2 [K04392]
RhoL (6563965): ras-like GTP-binding protein RhoL [K04392]
Mtl (6567644): ras-related C3 botulinum toxin substrate 1 [K04392]
116805005: ras-like GTP-binding protein Rho1 [K04513]
6560052: ras-like GTP-binding protein Rho1 [K04513]
Rho1 (6560749): ras-like GTP-binding protein Rho1 [K04513]
6565215: rho-associated protein kinase 1 isoform X2 [K04514; EC 2.7.11.39]
arm (6569289): armadillo segment polarity protein isoform X1 [K02105]
Wnt6 (6567090): protein Wnt-6 [K00445]
wntD (6563807): wnt inhibitor of Dorsal protein [K00714]
Wnt10 (6567117): LOW QUALITY PROTEIN: protein Wnt-10b [K01357]
wg (6567089): protein wingless [K03209]
fz4 (6565544): LOW QUALITY PROTEIN: frizzled-4 [K02354]
fz2 (6556953): frizzled-2 [K02375]
fz (6558256): frizzled [K02432]
6569488: frizzled-3 [K04690]
arr (6568948): low-density lipoprotein receptor-related protein 6 [K03068]
dsh (6564886): segment polarity protein dishevelled [K02353]
6568581: glycogen synthase kinase-3 [K03083; EC 2.7.11.26]
Axn (6564307): axin isoform X1 [K02157]
6567368: adenomatous polyposis coli homolog [K02085]
pan (6570275): protein pangolin, isoforms A/H/I/S [K04491]
nej (6564509): CREB-binding protein isoform X1 [K04498; EC 2.3.1.48]
alpha-Cat (6563215): catenin alpha [K05691]
IKKbeta (6563402): inhibitor of nuclear factor kappa-B kinase subunit beta [K07209; EC 2.7.11.10]
cact (6561875): NF-kappa-B inhibitor cactus [K04734]
Rel (6563069): nuclear factor NF-kappa-B p110 subunit [K02580]
kibra (6569781): protein kibra [K16685]
Mer (6564861): moesin/ezrin/radixin homolog 2 [K16684]
mats (6568041): MOB kinase activator-like 1 [K06685]
wts (6569834): serine/threonine-protein kinase Warts [K08791; EC 2.7.11.1]
hpo (6568702): serine/threonine-protein kinase hippo [K04412]
sav (116805775): scaffold protein salvador [K16686]
yki (6559099): transcriptional coactivator yorkie isoform X1 [K16687]
scalloped (6571690): LOW QUALITY PROTEIN: protein scalloped [K09448]
jub (6569195): LIM domain-containing protein jub [K16682]
6557270: actin, larval muscle [K05692]
6560454: actin-5C [K05692]
6560673: actin-57B [K05692]
6563632: actin, indirect flight muscle [K05692]
6564311: actin-87E [K05692]
6566198: actin-5C [K05692]
cno (6567965): LOW QUALITY PROTEIN: afadin [K05702]
pyd (6567858): tight junction protein ZO-1 isoform X6 [K05701]
Vinc (6565360): vinculin isoform X1 [K05700]
Actn (6566381): alpha-actinin, sarcomeric isoform X1 [K05699]
RhoGAPp190 (6565830): rho GTPase-activating protein 190 isoform X1 [K05732]
Egfr (6560193): epidermal growth factor receptor [K04361; EC 2.7.10.1]
Cad96Ca (6564406): tyrosine kinase receptor Cad96Ca [K04362; EC 2.7.10.1]
6563200: insulin-like receptor isoform X1 [K05087; EC 2.7.10.1]
6567180: atrial natriuretic peptide receptor 1 [K05087; EC 2.7.10.1]
Ras85D (6563010): ras-like protein 1 [K07827]
Ras64B (6558848): ras-like protein 2 [K07830]
Dsor1 (6565443): dual specificity mitogen-activated protein kinase kinase dSOR1 isoform X1 [K04368; EC 2.7.12.2]
rl (6567034): mitogen-activated protein kinase ERK-A isoform X1 [K04371; EC 2.7.11.24]
Sur-8 (6568108): leucine-rich repeat protein soc-2 homolog [K19613]
14-3-3zeta (6561006): 14-3-3 protein zeta isoform X1 [K16197]
14-3-3epsilon (6563867): 14-3-3 protein epsilon [K06630]
Hem (6558534): membrane-associated protein Hem [K05750]
Abi (6570395): abl interactor 2 isoform X1 [K05751]
Sra-1 (6567398): cytoplasmic FMR1-interacting protein [K05749]
HSPC300 (6560632): probable protein BRICK1-B [K05752]
Arp2 (6565534): actin-related protein 2 isoform X2 [K17260]
Arp3 (6558792): actin-related protein 3 [K18584]
Arpc1 (6561702): actin-related protein 2/3 complex subunit 1A-B [K05757]
Arpc2 (6562072): actin-related protein 2/3 complex subunit 2 [K05758]
Arpc3A (6562969): actin-related protein 2/3 complex subunit 3 [K05756]
Arpc3B (6565631): actin-related protein 2/3 complex subunit 3 [K05756]
Arpc4 (6560641): actin-related protein 2/3 complex subunit 4 [K05755]
Arpc5 (6562577): actin-related protein 2/3 complex subunit 5-A [K05754]
Fak (6560353): focal adhesion kinase 1 isoform X2 [K05725; EC 2.7.10.2]
6562824: casein kinase I [K08957; EC 2.7.11.1]
6564282: casein kinase I [K08957; EC 2.7.11.1]
6565079: casein kinase I [K08957; EC 2.7.11.1]
6565408: casein kinase I [K08957; EC 2.7.11.1]
6567623: casein kinase I [K08957; EC 2.7.11.1]
6569386: casein kinase I [K08957; EC 2.7.11.1]
kuz (6567184): LOW QUALITY PROTEIN: uncharacterized protein LOC6567184 [K06704; EC 3.4.24.81]
6569582: uncharacterized protein LOC6569582 isoform X1 [K06704; EC 3.4.24.81]
Psn (6557507): presenilin homolog isoform X1 [K04505; EC 3.4.23.-]
pen-2 (6559663): gamma-secretase subunit pen-2 [K06170]
Nct (6563683): nicastrin isoform X2 [K06171]
aph-1 (6567158): gamma-secretase subunit Aph-1 [K06172]
6558123: serine/threonine-protein phosphatase PP1-2 [K06269; EC 3.1.3.16]
PpN58A (6559028): serine/threonine-protein phosphatase alpha-3 isoform [K06269; EC 3.1.3.16]
6559688: serine/threonine-protein phosphatase PP1 [K06269; EC 3.1.3.16]
6559689: serine/threonine-protein phosphatase alpha-3 isoform [K06269; EC 3.1.3.16]
6560027: serine/threonine-protein phosphatase alpha-2 isoform [K06269; EC 3.1.3.16]
Pp1alpha-96A (6563328): serine/threonine-protein phosphatase alpha-1 isoform [K06269; EC 3.1.3.16]
flw (6565163): serine/threonine-protein phosphatase beta isoform isoform X1 [K06269; EC 3.1.3.16]
Pp1-87B (6568186): serine/threonine-protein phosphatase alpha-2 isoform [K06269; EC 3.1.3.16]
6569452: serine/threonine-protein phosphatase alpha-3 isoform [K06269; EC 3.1.3.16]
Drl-2 (6561014): tyrosine-protein kinase RYK [K05128; EC 2.7.10.1]
dnt (6566848): tyrosine-protein kinase Dnt [K05128; EC 2.7.10.1]
drl (6566852): tyrosine-protein kinase Drl [K05128; EC 2.7.10.1]
Tao (6565361): serine/threonine-protein kinase Tao isoform X1 [K04429; EC 2.7.11.1]
6566302: dual specificity mitogen-activated protein kinase kinase 6 [K04432; EC 2.7.12.2]
p38b (6562920): mitogen-activated protein kinase p38b [K04441; EC 2.7.11.24]
p38a (6563490): mitogen-activated protein kinase p38a [K04441; EC 2.7.11.24]
6559018: gamma-aminobutyric acid receptor alpha-like [K05175]
6564735: gamma-aminobutyric acid receptor subunit alpha-6 [K05175]
Rdl (6558460): LOW QUALITY PROTEIN: gamma-aminobutyric acid receptor subunit beta [K05181]
Lcch3 (6564736): gamma-aminobutyric acid receptor subunit beta-like [K05181]
Cad99C (6567267): cadherin-99C isoform X2 [K16500]
6566043: homeobox protein 5 [K21877]
Sans (6559860): Usher syndrome type-1G protein homolog [K21878]
6562831: myosin-VIIa [K10359]
ck (6562853): myosin-VIIa [K10359]
Myo61F (6557881): unconventional myosin IC isoform X2 [K10356]
Myo31DF (6562641): unconventional myosin ID [K10356]
Myo95E (6563486): unconventional myosin-Ia isoform X1 [K10356]
Tmhs (6558863): LHFPL tetraspan subfamily member 3 protein [K23893]
6560030: LHFPL tetraspan subfamily member 2a protein isoform X2 [K23893]
6562555: transmembrane inner ear expressed protein isoform X1 [K23907]
6557567: uncharacterized protein LOC6557567 [K21988]
Cib2 (6560739): calcium and integrin-binding family member 2 [K23837]
ds (6562295): protein dachsous [K16507]
ft (6561810): cadherin-related tumor suppressor [K16669]
sdt (6565990): uncharacterized protein LOC6565990 isoform X1 [K06091]
Gug (6558991): arginine-glutamic acid dipeptide repeats protein isoform X2 [K05628]
ena (6568943): protein enabled isoform X2 [K05746]
stan (6561235): protocadherin-like wing polarity protein stan [K04600]
Vang (6559880): vang-like protein 1 [K04510]
pk (6559222): protein prickle isoform X2 [K04511]
esn (6559812): protein espinas [K04511]
dgo (6560055): uncharacterized protein LOC6560055 [K21435]
DAAM (6569360): disheveled-associated activator of morphogenesis 1 isoform X1 [K04512]
bsk (6567095): stress-activated protein kinase JNK [K04440; EC 2.7.11.24]

This pathway is Cadherin signaling - Drosophila grimshawi.
KEGG pathway dgr04519
